EMBL GEMs Kiloniella spongiae MEBiC09566: Transport, Outer Membrane
Organism: Kiloniella spongiae MEBiC09566
13 reactions and 6 genes.
The model file names no subsystems; reactions are grouped by the subsystem or pathway that their identifiers have in BiGG, VMH, KEGG or MetaCyc, so a group may be only a fragment of its pathway.

1. 3-methylbutanoic acid transport via diffusion (extracellular to periplasm)
   3-Methylbutanoic acid [extracellular space] <-> 3-Methylbutanoic acid [periplasm]
   Genes: WP_047762252.1 or WP_082130388.1

2. 4-hydroxybenzaldehyde transport via diffusion (extracellular to periplasm)
   4-Hydroxybenzaldehyde [extracellular space] <-> 4-Hydroxybenzaldehyde [periplasm]
   Genes: WP_047762252.1 or WP_082130388.1

3. Butanol transport via diffusion (extracellular to periplasm)
   Butanol [extracellular space] <-> Butanol [periplasm]
   Genes: WP_047762252.1 or WP_082130388.1

4. Benzaldehyde transport via diffusion (Extra-organism to periplasm)
   Benzaldehyde [periplasm] <-> Benzaldehyde [extracellular space]
   Genes: WP_047762252.1 or WP_082130388.1

5. Fe-enterobactin transport via ton system (extracellular)
   Fe-enterobactin [extracellular space] + H+ [periplasm] -> H+ [cytosol] + Fe-enterobactin [periplasm]

6. 4-hydroxyphenylacetate transport via diffusion (extracellular to periplasm)
   4-Hydroxyphenylacetate [extracellular space] <-> 4-Hydroxyphenylacetate [periplasm]
   Genes: WP_082130525.1

7. KDO(2)-lipid IV A transport via vector (periplasm to extracellular)
   KDO(2)-lipid IV(A) [periplasm] -> KDO(2)-lipid IV(A) [extracellular space]

8. Oxalate:Formate antiporter (extracellular to periplasm)
   Oxalate [extracellular space] <-> Oxalate [periplasm]
   Genes: WP_047762252.1 or WP_082130388.1

9. Toluene  outer membrane porin transport
   Toluene [extracellular space] <-> Toluene [periplasm]
   Genes: WP_047762252.1 or WP_082130388.1

10. Novobiocin transport via diffusion (extracellular to periplasm)
   Novobiocin [extracellular space] <-> Novobiocin [periplasm]
   Genes: none (spontaneous)

11. Novobiocin transport via TolC system
   H+ [periplasm] + Novobiocin [periplasm] -> H+ [cytosol] + Novobiocin [extracellular space]
   Genes: WP_047762594.1 and WP_053005604.1 and WP_053005759.1

12. Rifampin transport via diffusion (extracellular to periplasm)
   Rifampin [extracellular space] <-> Rifampin [periplasm]
   Genes: none (spontaneous)

13. Rifampin transport via TolC system
   H+ [periplasm] + Rifampin [periplasm] -> H+ [cytosol] + Rifampin [extracellular space]
   Genes: WP_047762594.1 and WP_053005604.1 and WP_053005759.1

Genes: WP_047762252.1, WP_082130388.1, WP_082130525.1, WP_047762594.1, WP_053005604.1, WP_053005759.1